Glutathione metabolism in Faecalibacterium prausnitzii ERR1022484
Subsystem of AGORA2 Faecalibacterium prausnitzii ERR1022484, a genome-scale metabolic model of Faecalibacterium prausnitzii ERR1022484, version 2.01. It holds 4 reactions and 1 gene.

reaction | equation | compartment | EC | gene rule | PMID
AMPTASECG: Alanyl Aminopeptidase (Cys-Gly) | L-cysteinylglycine + H2O → L-cysteine + Glycine | cytosol | 3.4.11.1, 3.4.11.2, 3.4.11.23, 3.4.13.-, 3.4.13.18 | ERR1022484.contigs.RAST.CDS.1854 | -
GLUCYS: Gamma-Glutamylcysteine Synthetase | ATP + L-cysteine + L-glutamate → ADP + gamma-L-Glutamyl-L-cysteine + H+ + phosphate | cytosol | 6.3.2.2 | - | -
GTHS: Glutathione Synthetase | ATP + gamma-L-Glutamyl-L-cysteine + Glycine → ADP + Reduced glutathione + H+ + phosphate | cytosol | 6.3.2.3 | - | -
GGTA: Gamma-glutamyltransferase | L-cysteinylglycine + L-glutamate → Reduced glutathione + H2O | cytosol | 2.3.2.2 | - | -